Betaine biosynthesis via choline pathway in Halomonas caseinilytica

Class: Amine and polyamine biosynthesis. Proteins placed by automatic annotation (unreviewed entries).

Sub-pathway: betaine from betaine aldehyde
Step 1 of 1: betaine-aldehyde dehydrogenase (EC 1.2.1.8); choline dehydrogenase (EC 1.1.99.1). Genes: betA (SAMN05192556_10846, A0A1M6Y4I7)
  betaine aldehyde + NAD(+) + H2O = glycine betaine + NADH + 2 H(+) [RHEA:15305]
  choline + A = betaine aldehyde + AH2 [RHEA:17433]
Step 1 of 1: betaine-aldehyde dehydrogenase (EC 1.2.1.8). Genes: betB (SAMN05192556_10845, A0A1M6Y4G1)
  betaine aldehyde + NAD(+) + H2O = glycine betaine + NADH + 2 H(+) [RHEA:15305]
  betaine aldehyde + NADP(+) + H2O = glycine betaine + NADPH + 2 H(+) [RHEA:30067]

Not placed at a step:
Other members. Genes: betI (SAMN05192556_10844, A0A1M6Y3Y3)
